Regulon: Zpz_sc00047.1.g00410.1.am.mk targets (part 5 of 17)
Species: Zoysia pacifica
Database: PlantRegMap

Genes with the motif in their promoter, continued:
Zpz_sc00425.1.g00180.1.sm.mk, Zpz_sc01536.1.g00080.1.sm.mkhc, Zpz_sc01764.1.g00060.1.sm.mk, Zpz_sc00074.1.g00540.1.am.mkhc, Zpz_sc02426.1.g00070.1.am.mk, Zpz_sc00257.1.g00220.1.sm.mk, Zpz_sc00658.1.g00170.1.es.mkhc, Zpz_sc02780.1.g00050.1.sm.mk, Zpz_sc02870.1.g00080.1.am.mk, Zpz_sc00073.1.g00030.1.am.mk, Zpz_sc00236.1.g00200.1.sm.mkhc, Zpz_sc00022.1.g00970.1.am.mk, Zpz_sc00893.1.g00070.1.sm.mk, Zpz_sc00429.1.g00030.1.am.mk, Zpz_sc01643.1.g00040.1.sm.mk, Zpz_sc00245.1.g00200.1.sm.mk, Zpz_sc00266.1.g00370.1.am.mkhc, Zpz_sc02979.1.g00090.1.sm.mkhc, Zpz_sc04223.1.g00050.1.sm.mk, Zpz_sc01627.1.g00050.1.am.mk, Zpz_sc00923.1.g00190.1.am.mk, Zpz_sc01176.1.g00050.1.sm.mkhc, Zpz_sc03306.1.g00060.1.sm.mkhc, Zpz_sc00254.1.g00220.1.am.mk, Zpz_sc00318.1.g00200.1.am.mk,
Zpz_sc00733.1.g00110.1.sm.mkhc, Zpz_sc03726.1.g00030.1.sm.mkhc, Zpz_sc00257.1.g00090.1.am.mk, Zpz_sc02379.1.g00020.1.sm.mk, Zpz_sc02614.1.g00030.1.am.mkhc, Zpz_sc00658.1.g00190.1.am.mk, Zpz_sc00843.1.g00020.1.sm.mkhc, Zpz_sc03178.1.g00070.1.am.mkhc, Zpz_sc00146.1.g00320.1.sm.mk, Zpz_sc00586.1.g00020.1.sm.mkhc, Zpz_sc00084.1.g00550.1.sm.mkhc, Zpz_sc03587.1.g00010.1.sm.mk, Zpz_sc04633.1.g00010.1.am.mk, Zpz_sc00134.1.g00330.1.am.mkhc, Zpz_sc02115.1.g00050.1.sm.mkhc, Zpz_sc01543.1.g00120.1.sm.mkhc, Zpz_sc00032.1.g00820.1.am.mk, Zpz_sc02153.1.g00130.1.sm.mkhc, Zpz_sc03525.1.g00010.1.sm.mkhc, Zpz_sc01430.1.g00050.1.am.mk, Zpz_sc00007.1.g00560.1.sm.mkhc, Zpz_sc01369.1.g00170.1.sm.mkhc, Zpz_sc00366.1.g00290.1.sm.mk, Zpz_sc01603.1.g00080.1.am.mk, Zpz_sc01662.1.g00210.1.am.mk,
Zpz_sc00486.1.g00300.1.am.mk, Zpz_sc00143.1.g00560.1.sm.mk, Zpz_sc05410.1.g00010.1.am.mk, Zpz_sc02581.1.g00080.1.am.mk, Zpz_sc00097.1.g00610.1.sm.mk, Zpz_sc00409.1.g00020.1.sm.mkhc, Zpz_sc05315.1.g00030.1.am.mk, Zpz_sc00077.1.g00370.1.sm.mkhc, Zpz_sc00097.1.g00320.1.am.mk, Zpz_sc00274.1.g00140.1.sm.mk, Zpz_sc00823.1.g00120.1.am.mk, Zpz_sc00608.1.g00150.1.sm.mk, Zpz_sc00192.1.g00160.1.am.mk, Zpz_sc02217.1.g00010.1.am.mk, Zpz_sc00015.1.g00690.1.sm.mk, Zpz_sc01891.1.g00120.1.am.mk, Zpz_sc01264.1.g00210.1.am.mk, Zpz_sc00251.1.g00340.1.sm.mk, Zpz_sc06042.1.g00010.1.sm.mk, Zpz_sc04877.1.g00010.1.am.mk, Zpz_sc00096.1.g00180.1.sm.mk, Zpz_sc01260.1.g00060.1.sm.mkhc, Zpz_sc00053.1.g00590.1.sm.mkhc, Zpz_sc04040.1.g00010.1.sm.mkhc, Zpz_sc00593.1.g00020.1.sm.mk,
Zpz_sc00582.1.g00050.1.sm.mkhc, Zpz_sc00304.1.g00010.1.am.mk, Zpz_sc00706.1.g00120.1.sm.mk, Zpz_sc00930.1.g00030.1.am.mk, Zpz_sc01891.1.g00100.1.am.mk, Zpz_sc00134.1.g00650.1.sm.mkhc, Zpz_sc00861.1.g00170.1.am.mk, Zpz_sc00209.1.g00510.1.sm.mkhc, Zpz_sc03373.1.g00070.1.sm.mk, Zpz_sc01518.1.g00050.1.sm.mkhc, Zpz_sc04642.1.g00020.1.sm.mk, Zpz_sc01025.1.g00110.1.sm.mk, Zpz_sc00165.1.g00200.1.sm.mk, Zpz_sc02982.1.g00050.1.sm.mk, Zpz_sc01045.1.g00240.1.am.mkhc, Zpz_sc02467.1.g00070.1.am.mk, Zpz_sc03882.1.g00060.1.sm.mk, Zpz_sc02463.1.g00080.1.am.mk, Zpz_sc00274.1.g00240.1.am.mk, Zpz_sc00523.1.g00280.1.sm.mk, Zpz_sc02922.1.g00050.1.am.mk, Zpz_sc00375.1.g00410.1.sm.mkhc, Zpz_sc00033.1.g00240.1.sm.mk, Zpz_sc01662.1.g00250.1.sm.mkhc, Zpz_sc01087.1.g00240.1.sm.mkhc,
Zpz_sc04654.1.g00010.1.sm.mk, Zpz_sc01421.1.g00080.1.am.mk, Zpz_sc00650.1.g00330.1.am.mk, Zpz_sc00089.1.g00330.1.am.mk, Zpz_sc11715.1.g00010.1.am.mk, Zpz_sc00785.1.g00200.1.sm.mkhc, Zpz_sc02634.1.g00010.1.sm.mk, Zpz_sc02159.1.g00140.1.am.mk, Zpz_sc00284.1.g00250.1.sm.mkhc, Zpz_sc00511.1.g00190.1.am.mk, Zpz_sc03809.1.g00020.1.am.mk, Zpz_sc00979.1.g00170.1.sm.mk, Zpz_sc01523.1.g00040.1.am.mk, Zpz_sc01469.1.g00050.1.sm.mkhc, Zpz_sc00026.1.g01130.1.am.mk, Zpz_sc02968.1.g00070.1.sm.mkhc, Zpz_sc00465.1.g00100.1.am.mk, Zpz_sc03710.1.g00030.1.sm.mkhc, Zpz_sc00396.1.g00090.1.am.mk, Zpz_sc02825.1.g00010.1.sm.mk, Zpz_sc00395.1.g00440.1.sm.mkhc, Zpz_sc00488.1.g00050.1.sm.mk, Zpz_sc01413.1.g00100.1.sm.mk, Zpz_sc00006.1.g00080.1.sm.mkhc, Zpz_sc03015.1.g00010.1.am.mk,
Zpz_sc00269.1.g00280.1.am.mkhc, Zpz_sc01147.1.g00030.1.sm.mkhc, Zpz_sc02316.1.g00030.1.sm.mkhc, Zpz_sc00161.1.g00060.1.am.mk, Zpz_sc00446.1.g00170.1.am.mk, Zpz_sc00681.1.g00030.1.am.mk, Zpz_sc05300.1.g00010.1.sm.mk, Zpz_sc01645.1.g00040.1.am.mk, Zpz_sc01484.1.g00020.1.am.mkhc, Zpz_sc00206.1.g00020.1.am.mk, Zpz_sc01516.1.g00120.1.am.mk, Zpz_sc00980.1.g00100.1.am.mkhc, Zpz_sc00168.1.g00470.1.sm.mkhc, Zpz_sc00015.1.g00400.1.am.mk, Zpz_sc00452.1.g00290.1.sm.mk, Zpz_sc01479.1.g00120.1.sm.mkhc, Zpz_sc00018.1.g00800.1.am.mk, Zpz_sc00109.1.g00200.1.am.mk, Zpz_sc00048.1.g00630.1.sm.mk, Zpz_sc01158.1.g00150.1.am.mk, Zpz_sc00389.1.g00120.1.am.mkhc, Zpz_sc01724.1.g00090.1.am.mk, Zpz_sc01072.1.g00040.1.am.mk, Zpz_sc00133.1.g00160.1.am.mk, Zpz_sc00338.1.g00410.1.am.mk,
Zpz_sc00095.1.g00350.1.sm.mkhc, Zpz_sc00367.1.g00120.1.am.mk, Zpz_sc01455.1.g00110.1.sm.mkhc, Zpz_sc00653.1.g00200.1.am.mk, Zpz_sc01385.1.g00010.1.sm.mkhc, Zpz_sc00017.1.g00410.1.sm.mk, Zpz_sc00644.1.g00140.1.sm.mk, Zpz_sc05540.1.g00010.1.am.mk, Zpz_sc03220.1.g00030.1.sm.mk, Zpz_sc00020.1.g00140.1.sm.mkhc, Zpz_sc01033.1.g00030.1.sm.mk, Zpz_sc00274.1.g00190.1.am.mk, Zpz_sc01230.1.g00190.1.sm.mkhc, Zpz_sc01720.1.g00020.1.am.mkhc, Zpz_sc00107.1.g00300.1.sm.mkhc, Zpz_sc03852.1.g00040.1.sm.mk, Zpz_sc00358.1.g00180.1.am.mk, Zpz_sc01717.1.g00170.1.am.mk, Zpz_sc02873.1.g00060.1.am.mk, Zpz_sc01586.1.g00030.1.am.mk, Zpz_sc00312.1.g00030.1.sm.mkhc, Zpz_sc00774.1.g00040.1.am.mk, Zpz_sc01658.1.g00120.1.sm.mkhc, Zpz_sc02459.1.g00040.1.am.mk, Zpz_sc03118.1.g00080.1.es.mkhc,
Zpz_sc01446.1.g00060.1.am.mk, Zpz_sc00281.1.g00510.1.am.mk, Zpz_sc03628.1.g00020.1.sm.mkhc, Zpz_sc00526.1.g00240.1.am.mk, Zpz_sc06104.1.g00010.1.am.mk, Zpz_sc00031.1.g00170.1.sm.mkhc, Zpz_sc00491.1.g00270.1.sm.mkhc, Zpz_sc01716.1.g00120.1.sm.mkhc, Zpz_sc03748.1.g00020.1.sm.mk, Zpz_sc02912.1.g00050.1.am.mk, Zpz_sc01107.1.g00040.1.sm.mkhc, Zpz_sc01436.1.g00060.1.sm.mk, Zpz_sc00050.1.g00860.1.am.mk, Zpz_sc00262.1.g00120.1.am.mk, Zpz_sc00027.1.g00700.1.sm.mk, Zpz_sc02183.1.g00050.1.sm.mk, Zpz_sc02204.1.g00030.1.sm.mkhc, Zpz_sc06053.1.g00030.1.am.mk, Zpz_sc01141.1.g00130.1.am.mk, Zpz_sc00021.1.g00030.1.sm.mkhc, Zpz_sc02614.1.g00020.1.sm.mk, Zpz_sc02221.1.g00020.1.am.mk, Zpz_sc00322.1.g00600.1.sm.mk, Zpz_sc00016.1.g00390.1.sm.mk, Zpz_sc01790.1.g00060.1.am.mk,
Zpz_sc01311.1.g00080.1.sm.mkhc, Zpz_sc00008.1.g00910.1.am.mk, Zpz_sc00103.1.g00620.1.sm.mkhc, Zpz_sc00547.1.g00190.1.sm.mk, Zpz_sc01496.1.g00020.1.am.mk, Zpz_sc00381.1.g00220.1.sm.mkhc, Zpz_sc00015.1.g00440.1.sm.mk, Zpz_sc00462.1.g00180.1.am.mk, Zpz_sc02014.1.g00030.1.am.mkhc, Zpz_sc00881.1.g00070.1.sm.mk, Zpz_sc00381.1.g00330.1.sm.mk, Zpz_sc02375.1.g00080.1.sm.mkhc, Zpz_sc00445.1.g00160.1.am.mk, Zpz_sc00706.1.g00090.1.am.mk, Zpz_sc01527.1.g00020.1.sm.mkhc, Zpz_sc01186.1.g00040.1.sm.mk, Zpz_sc03080.1.g00090.1.am.mk, Zpz_sc06434.1.g00010.1.am.mk, Zpz_sc03717.1.g00040.1.am.mkhc, Zpz_sc00928.1.g00100.1.am.mkhc, Zpz_sc02162.1.g00040.1.sm.mkhc, Zpz_sc00046.1.g00790.1.sm.mk, Zpz_sc04209.1.g00030.1.sm.mkhc, Zpz_sc00167.1.g00030.1.sm.mkhc, Zpz_sc01431.1.g00150.1.am.mk,
Zpz_sc00045.1.g00290.1.sm.mkhc, Zpz_sc00662.1.g00010.1.am.mk, Zpz_sc02937.1.g00050.1.sm.mk, Zpz_sc00061.1.g00150.1.am.mk, Zpz_sc00755.1.g00020.1.sm.mk, Zpz_sc00823.1.g00150.1.sm.mk, Zpz_sc03974.1.g00010.1.sm.mk, Zpz_sc03688.1.g00010.1.sm.mk, Zpz_sc03950.1.g00020.1.sm.mkhc, Zpz_sc00846.1.g00020.1.sm.mk, Zpz_sc00117.1.g00610.1.sm.mk, Zpz_sc09177.1.g00010.1.am.mk, Zpz_sc11335.1.g00010.1.am.mk, Zpz_sc00002.1.g01050.1.sm.mk, Zpz_sc05958.1.g00010.1.sm.mkhc, Zpz_sc05356.1.g00030.1.sm.mk, Zpz_sc01394.1.g00120.1.am.mk, Zpz_sc00377.1.g00280.1.sm.mkhc, Zpz_sc00148.1.g00330.1.es.mkhc, Zpz_sc01725.1.g00050.1.sm.mkhc, Zpz_sc00782.1.g00200.1.am.mk, Zpz_sc01048.1.g00120.1.am.mk, Zpz_sc00125.1.g00040.1.am.mk, Zpz_sc01291.1.g00030.1.am.mk, Zpz_sc00579.1.g00160.1.sm.mkhc,
Zpz_sc01412.1.g00070.1.am.mk, Zpz_sc01507.1.g00060.1.sm.mk, Zpz_sc00660.1.g00300.1.sm.mk, Zpz_sc00060.1.g00040.1.sm.mkhc, Zpz_sc00896.1.g00190.1.am.mk, Zpz_sc02633.1.g00050.1.sm.mk, Zpz_sc00854.1.g00070.1.sm.mkhc, Zpz_sc00218.1.g00060.1.am.mk, Zpz_sc00645.1.g00270.1.sm.mk, Zpz_sc00030.1.g00200.1.am.mk, Zpz_sc02869.1.g00040.1.am.mk, Zpz_sc00013.1.g01000.1.am.mk, Zpz_sc00923.1.g00100.1.am.mkhc, Zpz_sc00196.1.g00360.1.sm.mk, Zpz_sc02041.1.g00030.1.am.mk, Zpz_sc02159.1.g00130.1.sm.mkhc, Zpz_sc00007.1.g01640.1.sm.mkhc, Zpz_sc01000.1.g00010.1.am.mk, Zpz_sc00368.1.g00290.1.am.mk, Zpz_sc01598.1.g00040.1.am.mk, Zpz_sc00366.1.g00310.1.sm.mkhc, Zpz_sc00982.1.g00120.1.sm.mk, Zpz_sc00002.1.g00280.1.sm.mkhc, Zpz_sc01156.1.g00100.1.sm.mkhc, Zpz_sc00263.1.g00320.1.am.mkhc,
Zpz_sc03081.1.g00030.1.am.mk, Zpz_sc04860.1.g00020.1.sm.mkhc, Zpz_sc00896.1.g00210.1.am.mk, Zpz_sc00627.1.g00280.1.am.mk, Zpz_sc00735.1.g00260.1.am.mk, Zpz_sc00029.1.g00230.1.sm.mkhc, Zpz_sc00077.1.g00130.1.sm.mk, Zpz_sc03282.1.g00050.1.am.mk, Zpz_sc01322.1.g00040.1.am.mk, Zpz_sc00084.1.g00330.1.sm.mk, Zpz_sc03693.1.g00010.1.sm.mkhc, Zpz_sc00617.1.g00030.1.am.mk, Zpz_sc00373.1.g00140.1.sm.mkhc, Zpz_sc00535.1.g00280.1.am.mk, Zpz_sc02628.1.g00070.1.am.mk, Zpz_sc01745.1.g00120.1.sm.mkhc, Zpz_sc00461.1.g00160.1.sm.mkhc, Zpz_sc04473.1.g00010.1.am.mk, Zpz_sc07094.1.g00010.1.am.mk, Zpz_sc01665.1.g00050.1.sm.mk, Zpz_sc02323.1.g00030.1.am.mk, Zpz_sc00461.1.g00230.1.sm.mkhc, Zpz_sc00167.1.g00220.1.am.mk, Zpz_sc05835.1.g00030.1.sm.mk, Zpz_sc00312.1.g00220.1.sm.mk,
Zpz_sc00940.1.g00080.1.sm.mkhc, Zpz_sc00140.1.g00440.1.sm.mkhc, Zpz_sc01647.1.g00060.1.sm.mkhc, Zpz_sc00732.1.g00050.1.sm.mk, Zpz_sc00400.1.g00130.1.sm.mkhc, Zpz_sc05940.1.g00030.1.sm.mk, Zpz_sc00355.1.g00120.1.sm.mkhc, Zpz_sc01403.1.g00110.1.sm.mk, Zpz_sc04828.1.g00020.1.am.mk, Zpz_sc00828.1.g00050.1.am.mk, Zpz_sc00644.1.g00320.1.sm.mkhc, Zpz_sc04511.1.g00040.1.sm.mkhc, Zpz_sc01323.1.g00090.1.sm.mkhc, Zpz_sc00001.1.g01060.1.sm.mkhc, Zpz_sc00656.1.g00050.1.sm.mk, Zpz_sc01357.1.g00110.1.am.mk, Zpz_sc02268.1.g00050.1.am.mk, Zpz_sc00014.1.g00550.1.am.mk, Zpz_sc01822.1.g00080.1.sm.mkhc, Zpz_sc00661.1.g00220.1.sm.mk, Zpz_sc00365.1.g00170.1.sm.mkhc, Zpz_sc00650.1.g00270.1.sm.mk, Zpz_sc01201.1.g00090.1.am.mk, Zpz_sc00286.1.g00380.1.sm.mkhc, Zpz_sc00750.1.g00030.1.sm.mkhc,
Zpz_sc01367.1.g00110.1.sm.mk, Zpz_sc00466.1.g00100.1.am.mk, Zpz_sc00770.1.g00110.1.sm.mk, Zpz_sc00150.1.g00280.1.am.mkhc, Zpz_sc00928.1.g00040.1.sm.mkhc, Zpz_sc02317.1.g00030.1.sm.mk, Zpz_sc00130.1.g00220.1.am.mk, Zpz_sc00802.1.g00160.1.am.mkhc, Zpz_sc00978.1.g00040.1.sm.mkhc, Zpz_sc00430.1.g00060.1.am.mk, Zpz_sc03396.1.g00050.1.am.mk, Zpz_sc05631.1.g00040.1.am.mk, Zpz_sc00314.1.g00460.1.sm.mk, Zpz_sc00251.1.g00100.1.am.mk, Zpz_sc01294.1.g00040.1.sm.mkhc, Zpz_sc00505.1.g00200.1.sm.mk, Zpz_sc00443.1.g00060.1.am.mkhc, Zpz_sc02539.1.g00020.1.sm.mk, Zpz_sc01089.1.g00010.1.am.mk, Zpz_sc00620.1.g00050.1.am.mk, Zpz_sc01184.1.g00070.1.sm.mk, Zpz_sc01365.1.g00040.1.sm.mkhc, Zpz_sc02701.1.g00020.1.am.mk, Zpz_sc00017.1.g00630.1.am.mkhc, Zpz_sc03411.1.g00030.1.am.mk,
Zpz_sc01746.1.g00080.1.sm.mk, Zpz_sc01094.1.g00040.1.sm.mk, Zpz_sc01419.1.g00110.1.sm.mkhc, Zpz_sc03920.1.g00060.1.am.mk, Zpz_sc02372.1.g00030.1.sm.mk, Zpz_sc00652.1.g00260.1.am.mk, Zpz_sc00365.1.g00120.1.sm.mk, Zpz_sc00273.1.g00260.1.am.mk, Zpz_sc02563.1.g00070.1.sm.mk, Zpz_sc03673.1.g00020.1.am.mk, Zpz_sc00159.1.g00160.1.am.mk, Zpz_sc02229.1.g00050.1.sm.mk, Zpz_sc00036.1.g00640.1.sm.mk, Zpz_sc01602.1.g00040.1.sm.mkhc, Zpz_sc00159.1.g00090.1.sm.mkhc, Zpz_sc05945.1.g00010.1.am.mk, Zpz_sc01850.1.g00040.1.am.mk, Zpz_sc01070.1.g00170.1.sm.mk, Zpz_sc00351.1.g00050.1.sm.mk, Zpz_sc00337.1.g00080.1.am.mk, Zpz_sc00476.1.g00320.1.sm.mkhc, Zpz_sc03338.1.g00020.1.am.mk, Zpz_sc02686.1.g00050.1.sm.mkhc, Zpz_sc00559.1.g00090.1.am.mk, Zpz_sc04565.1.g00060.1.sm.mkhc,
Zpz_sc01174.1.g00010.1.sm.mk, Zpz_sc01508.1.g00030.1.sm.mkhc, Zpz_sc00232.1.g00460.1.sm.mkhc, Zpz_sc00001.1.g01780.1.sm.mkhc, Zpz_sc00029.1.g00080.1.am.mk, Zpz_sc00197.1.g00420.1.sm.mk, Zpz_sc06567.1.g00010.1.sm.mk, Zpz_sc00232.1.g00180.1.sm.mkhc, Zpz_sc03485.1.g00010.1.sm.mk, Zpz_sc02119.1.g00040.1.am.mk, Zpz_sc03456.1.g00010.1.am.mk, Zpz_sc02213.1.g00120.1.sm.mkhc, Zpz_sc01963.1.g00160.1.sm.mkhc, Zpz_sc01827.1.g00110.1.am.mk, Zpz_sc00856.1.g00230.1.am.mk, Zpz_sc01387.1.g00080.1.am.mkhc, Zpz_sc01309.1.g00010.1.am.mk, Zpz_sc00313.1.g00330.1.sm.mk, Zpz_sc00888.1.g00150.1.sm.mkhc, Zpz_sc00553.1.g00140.1.sm.mkhc, Zpz_sc00001.1.g03200.1.sm.mk, Zpz_sc00453.1.g00150.1.sm.mkhc, Zpz_sc00346.1.g00160.1.sm.mk, Zpz_sc01617.1.g00090.1.sm.mk, Zpz_sc01445.1.g00140.1.es.mkhc,
Zpz_sc01547.1.g00030.1.am.mkhc, Zpz_sc04739.1.g00050.1.am.mk, Zpz_sc00580.1.g00300.1.sm.mkhc, Zpz_sc03854.1.g00030.1.am.mk, Zpz_sc02528.1.g00100.1.sm.mkhc, Zpz_sc00847.1.g00030.1.am.mk, Zpz_sc00056.1.g00160.1.sm.mkhc, Zpz_sc03719.1.g00020.1.am.mk, Zpz_sc04141.1.g00040.1.am.mkhc, Zpz_sc00105.1.g00090.1.sm.mkhc, Zpz_sc00222.1.g00090.1.am.mk, Zpz_sc00982.1.g00090.1.sm.mk, Zpz_sc00164.1.g00240.1.am.mkhc, Zpz_sc00680.1.g00090.1.sm.mkhc, Zpz_sc01885.1.g00100.1.am.mk, Zpz_sc06563.1.g00010.1.am.mk, Zpz_sc00750.1.g00040.1.am.mk, Zpz_sc00361.1.g00060.1.sm.mk, Zpz_sc02567.1.g00020.1.sm.mk, Zpz_sc03403.1.g00050.1.am.mk, Zpz_sc00986.1.g00240.1.sm.mkhc, Zpz_sc00313.1.g00380.1.am.mkhc, Zpz_sc00364.1.g00170.1.sm.mkhc, Zpz_sc00531.1.g00240.1.am.mk, Zpz_sc02788.1.g00040.1.sm.mk,
Zpz_sc00466.1.g00130.1.sm.mk, Zpz_sc01069.1.g00100.1.am.mk, Zpz_sc03007.1.g00040.1.am.mk, Zpz_sc00031.1.g00700.1.am.mk, Zpz_sc02144.1.g00170.1.sm.mkhc, Zpz_sc00017.1.g00590.1.sm.mkhc, Zpz_sc01221.1.g00180.1.sm.mkhc, Zpz_sc01716.1.g00020.1.sm.mkhc, Zpz_sc00608.1.g00080.1.sm.mkhc, Zpz_sc00588.1.g00370.1.sm.mkhc, Zpz_sc00288.1.g00360.1.am.mk, Zpz_sc00009.1.g00030.1.am.mk, Zpz_sc00003.1.g00770.1.am.mk, Zpz_sc00174.1.g00420.1.am.mk, Zpz_sc00040.1.g00660.1.am.mk, Zpz_sc08351.1.g00020.1.am.mk, Zpz_sc10592.1.g00010.1.am.mk, Zpz_sc05808.1.g00010.1.am.mk, Zpz_sc00459.1.g00170.1.sm.mkhc, Zpz_sc00099.1.g00160.1.sm.mk, Zpz_sc00188.1.g00410.1.sm.mk, Zpz_sc00563.1.g00030.1.am.mk, Zpz_sc02259.1.g00020.1.sm.mkhc, Zpz_sc00007.1.g01340.1.am.mk, Zpz_sc00466.1.g00370.1.am.mk,
Zpz_sc02148.1.g00050.1.sm.mk, Zpz_sc02211.1.g00020.1.am.mk, Zpz_sc00797.1.g00010.1.am.mk, Zpz_sc02572.1.g00050.1.sm.mkhc, Zpz_sc01205.1.g00170.1.sm.mk, Zpz_sc02285.1.g00170.1.am.mk, Zpz_sc04191.1.g00050.1.am.mk, Zpz_sc00509.1.g00300.1.sm.mkhc, Zpz_sc00188.1.g00520.1.sm.mkhc, Zpz_sc01438.1.g00080.1.am.mkhc, Zpz_sc01039.1.g00160.1.sm.mkhc, Zpz_sc00430.1.g00090.1.am.mk, Zpz_sc00470.1.g00070.1.am.mk, Zpz_sc00897.1.g00200.1.sm.mkhc, Zpz_sc00466.1.g00400.1.sm.mkhc, Zpz_sc00545.1.g00140.1.sm.mkhc, Zpz_sc04696.1.g00010.1.sm.mkhc, Zpz_sc00041.1.g00280.1.am.mk, Zpz_sc01797.1.g00060.1.am.mk, Zpz_sc00983.1.g00130.1.am.mk, Zpz_sc05216.1.g00030.1.am.mkhc, Zpz_sc00373.1.g00230.1.am.mk, Zpz_sc06195.1.g00010.1.sm.mk, Zpz_sc00110.1.g00500.1.sm.mkhc, Zpz_sc04567.1.g00020.1.am.mk,
Zpz_sc00954.1.g00210.1.sm.mk, Zpz_sc00346.1.g00050.1.am.mk, Zpz_sc00665.1.g00280.1.sm.mkhc, Zpz_sc00166.1.g00230.1.sm.mkhc, Zpz_sc00499.1.g00010.1.am.mk, Zpz_sc02276.1.g00040.1.sm.mk, Zpz_sc00287.1.g00020.1.sm.mk, Zpz_sc00244.1.g00320.1.sm.mkhc, Zpz_sc01607.1.g00110.1.am.mk, Zpz_sc04188.1.g00040.1.sm.mkhc, Zpz_sc00194.1.g00420.1.sm.mkhc, Zpz_sc00393.1.g00070.1.sm.mk, Zpz_sc01334.1.g00090.1.sm.mkhc, Zpz_sc01430.1.g00100.1.sm.mkhc, Zpz_sc03026.1.g00040.1.sm.mkhc, Zpz_sc01134.1.g00090.1.am.mk, Zpz_sc01283.1.g00070.1.sm.mkhc, Zpz_sc00842.1.g00120.1.am.mk, Zpz_sc00220.1.g00320.1.sm.mk, Zpz_sc00524.1.g00090.1.sm.mkhc, Zpz_sc00876.1.g00020.1.sm.mkhc, Zpz_sc01232.1.g00110.1.am.mk, Zpz_sc00418.1.g00130.1.sm.mk, Zpz_sc05537.1.g00020.1.sm.mk, Zpz_sc00026.1.g00430.1.am.mk,
Zpz_sc00006.1.g00470.1.am.mkhc, Zpz_sc00054.1.g00160.1.am.mk, Zpz_sc01277.1.g00190.1.es.mkhc, Zpz_sc03282.1.g00070.1.sm.mkhc, Zpz_sc02117.1.g00060.1.sm.mkhc, Zpz_sc00434.1.g00280.1.sm.mkhc, Zpz_sc01960.1.g00010.1.sm.mkhc, Zpz_sc04200.1.g00020.1.am.mk, Zpz_sc01687.1.g00100.1.sm.mkhc, Zpz_sc01317.1.g00180.1.sm.mkhc, Zpz_sc03227.1.g00040.1.sm.mk, Zpz_sc04043.1.g00050.1.am.mkhc, Zpz_sc02254.1.g00120.1.am.mk, Zpz_sc03879.1.g00040.1.am.mk, Zpz_sc01074.1.g00010.1.am.mk, Zpz_sc00277.1.g00390.1.sm.mkhc, Zpz_sc01972.1.g00030.1.sm.mk, Zpz_sc01515.1.g00100.1.sm.mkhc, Zpz_sc00950.1.g00200.1.sm.mk, Zpz_sc01392.1.g00050.1.am.mk, Zpz_sc00699.1.g00140.1.am.mk, Zpz_sc01671.1.g00040.1.sm.mkhc, Zpz_sc00179.1.g00100.1.am.mk, Zpz_sc05715.1.g00030.1.am.mk, Zpz_sc01614.1.g00160.1.sm.mkhc,
Zpz_sc01526.1.g00120.1.sm.mk, Zpz_sc00007.1.g01450.1.sm.mkhc, Zpz_sc04069.1.g00050.1.sm.mkhc, Zpz_sc00151.1.g00050.1.am.mk, Zpz_sc01309.1.g00050.1.sm.mkhc, Zpz_sc00839.1.g00100.1.sm.mk, Zpz_sc00243.1.g00330.1.sm.mkhc, Zpz_sc00039.1.g00850.1.am.mk, Zpz_sc01463.1.g00060.1.sm.mk, Zpz_sc00658.1.g00180.1.sm.mk, Zpz_sc00363.1.g00420.1.sm.mkhc, Zpz_sc00022.1.g00170.1.am.mk, Zpz_sc01808.1.g00040.1.es.mkhc, Zpz_sc00721.1.g00290.1.am.mk, Zpz_sc00652.1.g00230.1.sm.mkhc, Zpz_sc00209.1.g00310.1.sm.mkhc, Zpz_sc00070.1.g00230.1.am.mkhc, Zpz_sc01759.1.g00020.1.sm.mkhc, Zpz_sc01120.1.g00050.1.sm.mkhc, Zpz_sc01825.1.g00090.1.sm.mkhc, Zpz_sc03549.1.g00020.1.am.mk, Zpz_sc01894.1.g00020.1.sm.mk, Zpz_sc03380.1.g00030.1.am.mk, Zpz_sc01860.1.g00100.1.sm.mkhc, Zpz_sc03692.1.g00070.1.am.mk,
Zpz_sc01696.1.g00210.1.sm.mkhc, Zpz_sc04737.1.g00040.1.sm.mk, Zpz_sc01713.1.g00120.1.sm.mkhc, Zpz_sc00155.1.g00160.1.am.mkhc, Zpz_sc01156.1.g00080.1.sm.mkhc, Zpz_sc00007.1.g01500.1.sm.mkhc, Zpz_sc00592.1.g00140.1.am.mk, Zpz_sc01067.1.g00270.1.am.mk, Zpz_sc02824.1.g00090.1.sm.mk, Zpz_sc01354.1.g00140.1.sm.mk, Zpz_sc00927.1.g00070.1.am.mk, Zpz_sc00897.1.g00270.1.sm.mk, Zpz_sc00251.1.g00310.1.am.mk, Zpz_sc02367.1.g00090.1.am.mk, Zpz_sc00719.1.g00190.1.sm.mk, Zpz_sc00368.1.g00010.1.am.mk, Zpz_sc04372.1.g00010.1.am.mk, Zpz_sc00603.1.g00130.1.am.mk, Zpz_sc00281.1.g00100.1.sm.mk, Zpz_sc02324.1.g00020.1.sm.mk, Zpz_sc01866.1.g00130.1.sm.mkhc, Zpz_sc00034.1.g00330.1.sm.mkhc, Zpz_sc00008.1.g01110.1.am.mkhc, Zpz_sc00001.1.g01420.1.sm.mkhc, Zpz_sc00338.1.g00240.1.sm.mk,
Zpz_sc00013.1.g00050.1.sm.mkhc, Zpz_sc02067.1.g00110.1.sm.mkhc, Zpz_sc04689.1.g00010.1.sm.mkhc, Zpz_sc00121.1.g00390.1.am.mkhc, Zpz_sc00491.1.g00050.1.sm.mkhc, Zpz_sc00327.1.g00240.1.sm.mkhc, Zpz_sc04284.1.g00030.1.sm.mkhc, Zpz_sc01441.1.g00060.1.sm.mk, Zpz_sc00292.1.g00030.1.sm.mkhc, Zpz_sc00244.1.g00160.1.sm.mkhc, Zpz_sc00360.1.g00290.1.sm.mkhc, Zpz_sc00373.1.g00110.1.sm.mkhc, Zpz_sc04364.1.g00030.1.am.mkhc, Zpz_sc03979.1.g00010.1.sm.mkhc, Zpz_sc00275.1.g00300.1.sm.mkhc, Zpz_sc01577.1.g00140.1.sm.mkhc, Zpz_sc00081.1.g00040.1.am.mk, Zpz_sc01649.1.g00050.1.am.mk, Zpz_sc03385.1.g00060.1.am.mk, Zpz_sc03946.1.g00090.1.am.mk, Zpz_sc01609.1.g00030.1.sm.mk, Zpz_sc00835.1.g00280.1.am.mk, Zpz_sc02468.1.g00030.1.sm.mk, Zpz_sc00208.1.g00440.1.am.mk, Zpz_sc03965.1.g00010.1.sm.mk,
Zpz_sc03510.1.g00030.1.am.mk, Zpz_sc00800.1.g00080.1.am.mk, Zpz_sc00107.1.g00220.1.am.mkhc, Zpz_sc08070.1.g00010.1.am.mk, Zpz_sc01201.1.g00120.1.sm.mkhc, Zpz_sc00190.1.g00240.1.am.mk, Zpz_sc01810.1.g00050.1.am.mkhc, Zpz_sc00680.1.g00110.1.sm.mkhc, Zpz_sc00773.1.g00150.1.sm.mkhc, Zpz_sc04407.1.g00030.1.am.mk, Zpz_sc00338.1.g00350.1.am.mkhc, Zpz_sc00068.1.g00070.1.sm.mkhc, Zpz_sc00680.1.g00040.1.am.mk, Zpz_sc01049.1.g00090.1.sm.mk, Zpz_sc00534.1.g00120.1.sm.mkhc, Zpz_sc00960.1.g00020.1.am.mk, Zpz_sc01023.1.g00050.1.sm.mkhc, Zpz_sc00134.1.g00580.1.sm.mk, Zpz_sc02010.1.g00040.1.am.mk, Zpz_sc03101.1.g00020.1.sm.mk, Zpz_sc06152.1.g00030.1.sm.mkhc, Zpz_sc01071.1.g00050.1.am.mk, Zpz_sc01323.1.g00180.1.sm.mk, Zpz_sc00768.1.g00170.1.sm.mkhc, Zpz_sc00174.1.g00440.1.sm.mkhc,
Zpz_sc01577.1.g00150.1.sm.mk, Zpz_sc00107.1.g00210.1.sm.mkhc, Zpz_sc01454.1.g00040.1.sm.mkhc, Zpz_sc00105.1.g00080.1.sm.mkhc, Zpz_sc00007.1.g00160.1.am.mk, Zpz_sc00200.1.g00390.1.am.mkhc, Zpz_sc00398.1.g00160.1.am.mk, Zpz_sc00141.1.g00430.1.am.mk, Zpz_sc03021.1.g00080.1.am.mk, Zpz_sc05425.1.g00030.1.sm.mk, Zpz_sc02159.1.g00010.1.am.mk, Zpz_sc00097.1.g00440.1.sm.mkhc, Zpz_sc04251.1.g00020.1.sm.mkhc, Zpz_sc00318.1.g00190.1.am.mk, Zpz_sc01714.1.g00030.1.sm.mk, Zpz_sc02141.1.g00020.1.sm.mk, Zpz_sc03757.1.g00010.1.am.mk, Zpz_sc03865.1.g00060.1.am.mk, Zpz_sc01163.1.g00210.1.am.mk, Zpz_sc01087.1.g00260.1.am.mkhc, Zpz_sc00132.1.g00150.1.sm.mk, Zpz_sc01122.1.g00160.1.sm.mkhc, Zpz_sc00592.1.g00100.1.sm.mkhc, Zpz_sc00087.1.g00240.1.sm.mk, Zpz_sc00733.1.g00270.1.sm.mkhc,
Zpz_sc00172.1.g00450.1.sm.mk, Zpz_sc00036.1.g01160.1.am.mk, Zpz_sc01713.1.g00030.1.am.mk, Zpz_sc02259.1.g00040.1.am.mk, Zpz_sc01372.1.g00150.1.sm.mkhc, Zpz_sc04077.1.g00010.1.sm.mk, Zpz_sc00050.1.g00060.1.sm.mkhc, Zpz_sc01968.1.g00100.1.am.mk, Zpz_sc02460.1.g00010.1.am.mk, Zpz_sc00300.1.g00220.1.am.mk, Zpz_sc00362.1.g00270.1.am.mkhc, Zpz_sc00659.1.g00130.1.sm.mk, Zpz_sc00842.1.g00010.1.am.mkhc, Zpz_sc01483.1.g00090.1.am.mk, Zpz_sc00935.1.g00210.1.sm.mkhc, Zpz_sc02417.1.g00070.1.sm.mkhc, Zpz_sc00003.1.g00960.1.sm.mkhc, Zpz_sc00096.1.g00310.1.sm.mkhc, Zpz_sc00104.1.g00180.1.sm.mkhc, Zpz_sc01148.1.g00100.1.am.mkhc, Zpz_sc00495.1.g00040.1.am.mk, Zpz_sc00538.1.g00100.1.am.mk, Zpz_sc01581.1.g00210.1.sm.mk, Zpz_sc00141.1.g00340.1.sm.mk, Zpz_sc00109.1.g00320.1.sm.mk,
Zpz_sc00121.1.g00150.1.sm.mk, Zpz_sc00830.1.g00120.1.sm.mk, Zpz_sc00188.1.g00060.1.am.mk, Zpz_sc02126.1.g00050.1.sm.mkhc, Zpz_sc00002.1.g01170.1.am.mk, Zpz_sc00166.1.g00100.1.sm.mkhc, Zpz_sc01656.1.g00010.1.am.mk, Zpz_sc02284.1.g00050.1.am.mk, Zpz_sc00472.1.g00030.1.sm.mk, Zpz_sc00277.1.g00340.1.sm.mkhc, Zpz_sc03441.1.g00050.1.am.mk, Zpz_sc00124.1.g00220.1.sm.mkhc, Zpz_sc01504.1.g00030.1.sm.mk, Zpz_sc00121.1.g00090.1.am.mk, Zpz_sc03337.1.g00060.1.sm.mkhc, Zpz_sc01281.1.g00120.1.sm.mk, Zpz_sc01436.1.g00020.1.sm.mkhc, Zpz_sc01230.1.g00240.1.am.mk, Zpz_sc00022.1.g00790.1.am.mk, Zpz_sc00217.1.g00230.1.am.mk, Zpz_sc00253.1.g00390.1.sm.mkhc, Zpz_sc01134.1.g00190.1.sm.mk, Zpz_sc00890.1.g00040.1.sm.mk, Zpz_sc02307.1.g00140.1.am.mk, Zpz_sc00462.1.g00020.1.am.mkhc,
Zpz_sc10118.1.g00010.1.am.mk, Zpz_sc00491.1.g00210.1.am.mk, Zpz_sc00443.1.g00160.1.sm.mkhc, Zpz_sc00946.1.g00210.1.sm.mk, Zpz_sc00078.1.g00010.1.sm.mkhc, Zpz_sc00245.1.g00130.1.sm.mk, Zpz_sc00109.1.g00410.1.am.mk, Zpz_sc04115.1.g00010.1.am.mkhc, Zpz_sc00242.1.g00140.1.am.mk, Zpz_sc01057.1.g00160.1.sm.mk, Zpz_sc00110.1.g00620.1.sm.mkhc, Zpz_sc00046.1.g00770.1.sm.mkhc, Zpz_sc06144.1.g00010.1.sm.mk, Zpz_sc00267.1.g00320.1.am.mk, Zpz_sc00017.1.g00440.1.am.mkhc, Zpz_sc00916.1.g00240.1.sm.mkhc, Zpz_sc01109.1.g00150.1.am.mk, Zpz_sc04368.1.g00020.1.sm.mkhc, Zpz_sc00861.1.g00040.1.am.mk, Zpz_sc00221.1.g00210.1.sm.mk, Zpz_sc00300.1.g00040.1.sm.mk, Zpz_sc00954.1.g00220.1.sm.mkhc, Zpz_sc00565.1.g00200.1.am.mk, Zpz_sc00046.1.g00580.1.sm.mkhc, Zpz_sc06524.1.g00020.1.sm.mk,
Zpz_sc04165.1.g00020.1.sm.mk, Zpz_sc00866.1.g00110.1.am.mkhc, Zpz_sc01309.1.g00070.1.sm.mkhc, Zpz_sc01318.1.g00110.1.am.mk, Zpz_sc00938.1.g00180.1.am.mk, Zpz_sc00775.1.g00020.1.am.mk, Zpz_sc00314.1.g00090.1.am.mk, Zpz_sc09930.1.g00010.1.am.mk, Zpz_sc01945.1.g00040.1.sm.mkhc, Zpz_sc01511.1.g00040.1.sm.mk, Zpz_sc02647.1.g00010.1.sm.mk, Zpz_sc01249.1.g00050.1.am.mk, Zpz_sc00850.1.g00150.1.am.mk, Zpz_sc02537.1.g00120.1.sm.mkhc, Zpz_sc00127.1.g00120.1.sm.mk, Zpz_sc01060.1.g00060.1.sm.mkhc, Zpz_sc01405.1.g00190.1.sm.mkhc, Zpz_sc00475.1.g00350.1.sm.mk, Zpz_sc01254.1.g00190.1.am.mk, Zpz_sc00037.1.g00140.1.am.mk, Zpz_sc04299.1.g00040.1.sm.mkhc, Zpz_sc05022.1.g00030.1.am.mk, Zpz_sc03228.1.g00070.1.am.mk, Zpz_sc02561.1.g00070.1.sm.mkhc, Zpz_sc00182.1.g00080.1.sm.mk,
Zpz_sc00891.1.g00180.1.sm.mk, Zpz_sc00448.1.g00070.1.am.mk, Zpz_sc00119.1.g00290.1.am.mk, Zpz_sc00631.1.g00170.1.sm.mk, Zpz_sc01080.1.g00080.1.sm.mkhc, Zpz_sc00797.1.g00250.1.sm.mkhc, Zpz_sc00056.1.g00300.1.am.mk, Zpz_sc00062.1.g00730.1.sm.mk, Zpz_sc00209.1.g00420.1.sm.mkhc, Zpz_sc00251.1.g00180.1.sm.mkhc, Zpz_sc04949.1.g00010.1.am.mk, Zpz_sc00462.1.g00200.1.am.mk, Zpz_sc02920.1.g00080.1.sm.mk, Zpz_sc00314.1.g00140.1.sm.mk, Zpz_sc02403.1.g00030.1.am.mk, Zpz_sc00011.1.g00580.1.sm.mk, Zpz_sc10491.1.g00010.1.am.mk, Zpz_sc00720.1.g00090.1.sm.mk, Zpz_sc01585.1.g00030.1.sm.mk, Zpz_sc00108.1.g00530.1.sm.mk, Zpz_sc00200.1.g00020.1.sm.mkhc, Zpz_sc00482.1.g00160.1.sm.mkhc, Zpz_sc07242.1.g00010.1.sm.mkhc, Zpz_sc00345.1.g00130.1.sm.mkhc, Zpz_sc00760.1.g00060.1.sm.mkhc,
Zpz_sc00260.1.g00050.1.sm.mk, Zpz_sc01446.1.g00100.1.sm.mkhc, Zpz_sc00169.1.g00040.1.am.mk, Zpz_sc02919.1.g00060.1.am.mk, Zpz_sc05349.1.g00010.1.sm.mk, Zpz_sc03209.1.g00040.1.am.mk, Zpz_sc00478.1.g00030.1.am.mk, Zpz_sc00291.1.g00230.1.sm.mk, Zpz_sc01815.1.g00120.1.sm.mk, Zpz_sc00016.1.g00440.1.sm.mkhc, Zpz_sc00425.1.g00230.1.sm.mkhc, Zpz_sc03312.1.g00010.1.sm.mkhc, Zpz_sc02016.1.g00020.1.sm.mkhc, Zpz_sc03307.1.g00050.1.am.mk, Zpz_sc01121.1.g00200.1.am.mk, Zpz_sc00277.1.g00320.1.am.mkhc, Zpz_sc01559.1.g00110.1.am.mk, Zpz_sc01502.1.g00210.1.am.mk, Zpz_sc00543.1.g00330.1.sm.mk, Zpz_sc01547.1.g00140.1.sm.mk, Zpz_sc00119.1.g00030.1.am.mk, Zpz_sc00237.1.g00430.1.am.mk, Zpz_sc00527.1.g00200.1.sm.mkhc, Zpz_sc02137.1.g00080.1.sm.mkhc, Zpz_sc00273.1.g00210.1.am.mkhc,
Zpz_sc00242.1.g00450.1.sm.mkhc, Zpz_sc01067.1.g00030.1.sm.mkhc, Zpz_sc01629.1.g00010.1.sm.mkhc, Zpz_sc00916.1.g00100.1.sm.mk, Zpz_sc02132.1.g00110.1.sm.mk, Zpz_sc03110.1.g00040.1.sm.mkhc, Zpz_sc02611.1.g00020.1.sm.mkhc, Zpz_sc00460.1.g00180.1.am.mk, Zpz_sc00026.1.g00160.1.am.mk, Zpz_sc07448.1.g00010.1.sm.mk, Zpz_sc00353.1.g00100.1.sm.mk, Zpz_sc00055.1.g00090.1.am.mk, Zpz_sc00597.1.g00050.1.am.mk, Zpz_sc00140.1.g00500.1.am.mk, Zpz_sc00881.1.g00090.1.sm.mk, Zpz_sc00276.1.g00170.1.am.mk, Zpz_sc01630.1.g00050.1.am.mk, Zpz_sc02839.1.g00100.1.es.mkhc, Zpz_sc00004.1.g00810.1.sm.mk, Zpz_sc00096.1.g00200.1.sm.mkhc, Zpz_sc00022.1.g00720.1.sm.mk, Zpz_sc05824.1.g00020.1.am.mk, Zpz_sc03753.1.g00030.1.am.mk, Zpz_sc00665.1.g00190.1.sm.mk, Zpz_sc02856.1.g00010.1.am.mk,
Zpz_sc00555.1.g00140.1.es.mkhc, Zpz_sc00365.1.g00350.1.am.mk, Zpz_sc02346.1.g00080.1.sm.mkhc, Zpz_sc05014.1.g00020.1.am.mk, Zpz_sc00527.1.g00320.1.sm.mk, Zpz_sc01496.1.g00040.1.sm.mk, Zpz_sc01218.1.g00070.1.sm.mk, Zpz_sc00746.1.g00080.1.am.mk, Zpz_sc01568.1.g00010.1.am.mk, Zpz_sc01055.1.g00250.1.am.mk, Zpz_sc01536.1.g00030.1.am.mkhc, Zpz_sc02289.1.g00030.1.am.mk, Zpz_sc00412.1.g00350.1.am.mk, Zpz_sc01827.1.g00040.1.am.mk, Zpz_sc00689.1.g00080.1.am.mk, Zpz_sc00002.1.g00770.1.am.mk, Zpz_sc00161.1.g00630.1.sm.mkhc, Zpz_sc00130.1.g00280.1.sm.mk, Zpz_sc00206.1.g00410.1.sm.mkhc, Zpz_sc00077.1.g00140.1.sm.mk, Zpz_sc01959.1.g00130.1.am.mk, Zpz_sc00036.1.g00400.1.am.mk, Zpz_sc01302.1.g00040.1.am.mkhc, Zpz_sc00346.1.g00120.1.sm.mk, Zpz_sc00108.1.g00460.1.am.mk
